Organism: Panicum hallii
Source: MapMan bin assignment (PLAZA 5.0)

Genes assigned to this bin (2):
- Pahal.3G301700
- Pahal.3G042600

MapMan bin: Protein modification > targeting peptide maturation > endomembrane system > SPC endoplasmic signal peptidase complex > catalytic component SEC11
Identifier: 18.11.1.1.1
Parent bin: Protein modification > targeting peptide maturation > endomembrane system > SPC endoplasmic signal peptidase complex
